Organism: Homo sapiens
Evidence: text mining, prediction, high-throughput screens or automatic expansion of pathway diagrams; not curated as such by hand

Text-mined or predicted regulation:
1. Transcription factors without a cited paper, each regulates transcription of [this gene product]: E2F4, ETS1, SPI1 [PAZAR, DoRothEA confidence D]; ZBTB11 [ReMap, DoRothEA confidence D]

Target: ABRAXAS2
Identifier: Q15018
Protein name: BRISC complex subunit Abraxas 2